# Ascorbate and aldarate metabolism - Nisaea acidiphila
KEGG pathway naci00053
Organism: Nisaea acidiphila (Prokaryotes > Bacteria > Alphaproteobacteria > Nisaea)
Projected from a reference pathway through KEGG orthologs, so not all of it need apply to this organism.
Class: Metabolism > Carbohydrate metabolism

## UDP-GlcA/GalA biosynthesis, UDP-Glc => UDP-GlcA => UDP-GalA (module M00999, complete in this genome)
(1) UDP-glucose => UDP-glucuronate. UDP-glucose + H2O + 2 NAD+ <=> UDP-glucuronate + 2 NADH + 2 H+ (R00286, EC 1.1.1.22). Catalysed by UDPglucose 6-dehydrogenase: NUH88_17305.
(2) UDP-glucuronate <=> UDP-D-galacturonate (R01385, EC 5.1.3.6). Catalysed by UDP-glucuronate 4-epimerase: NUH88_13920.

## Further reactions
- L-Gulonate <=> L-Gulono-1,4-lactone. L-Gulono-1,4-lactone + H2O <=> L-Gulonate (R02933, EC 3.1.1.17). Catalysed by gluconolactonase: NUH88_03705.
- D-Glucuronolactone <=> D-Glucarate. D-Glucuronolactone + NAD+ + 2 H2O <=> D-Glucarate + NADH + H+ (R02957, EC 1.2.1.3). Catalysed by aldehyde dehydrogenase (NAD+): NUH88_01635, NUH88_13885, NUH88_21390.
- 5-Dehydro-4-deoxy-D-glucarate <=> 2,5-Dioxopentanoate. 5-Dehydro-4-deoxy-D-glucarate <=> 2,5-Dioxopentanoate + H2O + CO2 (R02279, EC 4.2.1.41). Catalysed by 5-dehydro-4-deoxyglucarate dehydratase: kdgD (NUH88_00365).
- 2,5-Dioxopentanoate <=> 2-Oxoglutarate. 2,5-Dioxopentanoate + NADP+ + H2O <=> 2-Oxoglutarate + NADPH + H+ (R00264, EC 1.2.1.3). Catalysed by aldehyde dehydrogenase (NAD+): NUH88_01635, NUH88_13885, NUH88_21390.
- 2-Dehydro-3-deoxy-L-arabinonate <=> 2,5-Dioxopentanoate. 2-Dehydro-3-deoxy-L-arabinonate <=> 2,5-Dioxopentanoate + H2O (R02278, EC 4.2.1.43). Catalysed by 2-keto-3-deoxy-L-arabinonate dehydratase: NUH88_17205.
- D-Galacturonate => D-Galactaro-1,5-lactone. D-Galacturonate + NAD+ <=> D-Galactaro-1,5-lactone + NADH + H+ (R10841, EC 1.1.1.203). Catalysed by uronate dehydrogenase: NUH88_00370.
- D-Galactaro-1,4-lactone <=> 5-Dehydro-4-deoxy-D-glucarate (R10847, EC 5.5.1.27). Catalysed by D-galactarolactone cycloisomerase: NUH88_05275.
- L-Arabinonate <=> 2-Dehydro-3-deoxy-L-arabinonate. L-Arabinonate <=> 2-Dehydro-3-deoxy-L-arabinonate + H2O (R02522, EC 4.2.1.25). Catalysed by L-arabonate dehydrase: araD (NUH88_12805).

## Modules complete in this genome
- UDP-GlcA/GalA biosynthesis, UDP-Glc => UDP-GlcA => UDP-GalA (M00999)
